# L484_003467 targets

Organism: Morus notabilis
Source: PlantRegMap
Method: promoter scan with the factor's binding motif, no further support

Genes with the motif in their promoter (113):
L484_021351, L484_021880, L484_011942, L484_025968, L484_023185, L484_002525, L484_016219, L484_005587, L484_025337, L484_003838, L484_022486, L484_000605, L484_003629, L484_008294, L484_009199, L484_001278, L484_004305, L484_022836, L484_011332, L484_015423, L484_004999, L484_006087, L484_004806, L484_012006, L484_017679,
L484_004133, L484_009666, L484_007578, L484_020051, L484_007852, L484_027925, L484_002285, L484_007030, L484_022245, L484_025855, L484_005356, L484_018854, L484_002026, L484_024677, L484_007254, L484_024187, L484_022236, L484_010197, L484_018399, L484_004922, L484_025552, L484_003919, L484_017421, L484_010165, L484_006760,
L484_019168, L484_026397, L484_014533, L484_002522, L484_012148, L484_003698, L484_015144, L484_021953, L484_027372, L484_013295, L484_002823, L484_026860, L484_020545, L484_025756, L484_020991, L484_014035, L484_011586, L484_009860, L484_006254, L484_001299, L484_002908, L484_024235, L484_020116, L484_013466, L484_021625,
L484_000307, L484_014132, L484_006670, L484_018791, L484_001277, L484_026600, L484_028008, L484_007579, L484_017793, L484_023400, L484_018796, L484_018557, L484_006602, L484_016132, L484_017861, L484_012428, L484_025874, L484_002907, L484_018541, L484_003591, L484_009178, L484_023738, L484_018979, L484_027177, L484_018102,
L484_027940, L484_027114, L484_014036, L484_015675, L484_003739, L484_024433, L484_016408, L484_014286, L484_027557, L484_018312, L484_002824, L484_022069, L484_018621
